# DNA replication - Mycolicibacterium neoaurum NRRL B-3805
KEGG pathway myn03030
Organism: Mycolicibacterium neoaurum NRRL B-3805 (Prokaryotes > Bacteria > Actinomycetota > Mycolicibacterium)
The steps and any description are KEGG's general ones. This genome's genes are matched to them by orthology.
Class: Genetic Information Processing > Replication and repair

[Genes]
MyAD_25225: DNA polymerase III subunit epsilon [K02342; EC 2.7.7.7]
MyAD_13425: DNA polymerase III subunit alpha [K02337; EC 2.7.7.7]
MyAD_25270: DNA polymerase III subunit gamma/tau [K02343; EC 2.7.7.7]
MyAD_24760: DNA polymerase III subunit delta' [K02341; EC 2.7.7.7]
MyAD_18660: hypothetical protein [K02340; EC 2.7.7.7]
MyAD_02115: DNA polymerase III subunit beta [K02338; EC 2.7.7.7]
MyAD_02345: DNA helicase [K02314; EC 5.6.2.3]
MyAD_18295: DNA primase [K02316; EC 2.7.7.101]
MyAD_02330: single-stranded DNA-binding protein [K03111]
MyAD_19240: single-stranded DNA-binding protein [K03111]
MyAD_22235: ribonuclease H [K03469; EC 3.1.26.4]
MyAD_17835: acid phosphatase [K22316; EC 3.1.26.4, 3.1.3.73]
MyAD_17120: DNA polymerase I [K02335; EC 2.7.7.7]
MyAD_10320: NAD-dependent DNA ligase LigA [K01972; EC 6.5.1.2]
